Organism: Aspergillus sclerotioniger CBS 115572. Proteins placed by automatic annotation (unreviewed entries).

Sub-pathway: L-glutamate 5-semialdehyde from L-glutamate
Step 2 of 2: glutamate-5-semialdehyde dehydrogenase (EC 1.2.1.41). Genes: BO94DRAFT_512537 (A0A317X8Y9)
  L-glutamate 5-semialdehyde + phosphate + NADP(+) = L-glutamyl 5-phosphate + NADPH + H(+) [RHEA:19541]

Sub-pathway: L-glutamate 5-semialdehyde from L-ornithine
Step 1 of 1: ornithine aminotransferase (EC 2.6.1.13). Genes: BO94DRAFT_532366 (A0A317X944)
  a 2-oxocarboxylate + L-ornithine = L-glutamate 5-semialdehyde + an L-alpha-amino acid [RHEA:13877]

Sub-pathway: L-proline from L-glutamate 5-semialdehyde
Step 1 of 1: pyrroline-5-carboxylate reductase (EC 1.5.1.2). Genes: BO94DRAFT_621934 (A0A317X9G7)
  L-proline + NADP(+) = (S)-1-pyrroline-5-carboxylate + NADPH + 2 H(+) [RHEA:14109]

Pathway: L-proline biosynthesis (amino-acid biosynthesis) in Aspergillus sclerotioniger CBS 115572.
